Organism: Costertonia aggregata. Proteins placed by automatic annotation (unreviewed entries).

Sub-pathway: chorismate from D-erythrose 4-phosphate and phosphoenolpyruvate
Step 3 of 7: 3-dehydroquinate dehydratase (EC 4.2.1.10). Genes: aroQ (HYG79_14135, A0A7H9ASI0)
  3-dehydroquinate = 3-dehydroshikimate + H2O [RHEA:21096]
Step 5 of 7: shikimate kinase (EC 2.7.1.71). Genes: aroK (HYG79_01955, A0A7H9AL25)
  shikimate + ATP = 3-phosphoshikimate + ADP + H(+) [RHEA:13121]
Step 6 of 7: 3-phosphoshikimate 1-carboxyvinyltransferase (EC 2.5.1.19). Genes: aroA (HYG79_03370, A0A7H9AM14)
  3-phosphoshikimate + phosphoenolpyruvate = 5-O-(1-carboxyvinyl)-3-phosphoshikimate + phosphate [RHEA:21256]
Step 7 of 7: chorismate synthase (EC 4.2.3.5). Genes: aroC (HYG79_17040, A0A7H9AU34)
  5-O-(1-carboxyvinyl)-3-phosphoshikimate = chorismate + phosphate [RHEA:21020]

Pathway: chorismate biosynthesis (metabolic intermediate biosynthesis) in Costertonia aggregata.
